Organism: Eragrostis curvula
Source: MapMan bin assignment (PLAZA 5.0)

Genes assigned to this bin (2):
- EJB05_28200
- EJB05_02255

MapMan bin: RNA biosynthesis > RNA polymerase II-dependent transcription > transcription elongation > ELONGATOR transcription elongation complex > associated regulatory component DRL1
Identifier: 15.3.5.2.7
Parent bin: RNA biosynthesis > RNA polymerase II-dependent transcription > transcription elongation > ELONGATOR transcription elongation complex
